Organism: Helianthus annuus
Source: MapMan bin assignment (PLAZA 5.0)

Genes assigned to this bin (2):
- HanXRQChr06g0173351
- HanXRQChr17g0536331

MapMan bin: Protein biosynthesis > ribosome biogenesis > large ribosomal subunit (LSU) > LSU proteome > component RPL38
Identifier: 17.1.2.1.41
Parent bin: Protein biosynthesis > ribosome biogenesis > large ribosomal subunit (LSU) > LSU proteome
